Organism: Saccharum spontaneum
Source: MapMan bin assignment (PLAZA 5.0)

Ent-copalyl diphosphate synthase (3):
Sspon.01G0017910-3D, Sspon.01G0017910-2B, Sspon.01G0017910-1A

Ent-kaurene synthase (5):
Sspon.05G0002480-1P, Sspon.05G0030980-1P, Sspon.05G0002480-3D, Sspon.05G0002480-2C, Sspon.05G0002480-1A

Ent-kaurene oxidase (3):
Sspon.08G0024270-1B Sspon.08G0024270-2D Sspon.01G0007800-1A

Ent-kaurenoic acid oxidase (8):
Sspon.08G0026460-1C, Sspon.08G0007070-1A, Sspon.08G0007150-1A, Sspon.08G0007070-2B, Sspon.08G0007070-4D, Sspon.08G0007080-1A, Sspon.08G0007080-2C, Sspon.08G0028980-1D

20-oxidase (11):
Sspon.01G0033520-1A, Sspon.01G0033520-1P, Sspon.01G0033520-1T, Sspon.01G0033520-2D, Sspon.02G0023830-1A, Sspon.02G0023830-2C, Sspon.02G0023830-3D, Sspon.03G0001880-1A, Sspon.03G0001880-1P, Sspon.03G0001880-2B, Sspon.03G0001880-3D

3-oxidase (3):
Sspon.07G0011740-1A, Sspon.03G0036460-2C, Sspon.03G0036460-1B

MapMan bin: Phytohormone action > gibberellin > biosynthesis
Identifier: 11.6.1
Parent bin: Phytohormone action > gibberellin
Child terms with annotated genes: Phytohormone action > gibberellin > biosynthesis > ent-copalyl diphosphate synthase (3); Phytohormone action > gibberellin > biosynthesis > ent-kaurene synthase (5); Phytohormone action > gibberellin > biosynthesis > ent-kaurene oxidase (3); Phytohormone action > gibberellin > biosynthesis > ent-kaurenoic acid oxidase (8); Phytohormone action > gibberellin > biosynthesis > gibberellin 20-oxidase (11); Phytohormone action > gibberellin > biosynthesis > gibberellin 3-oxidase (3)
